DTTP biosynthesis in Sphingobacterium deserti

Class: Pyrimidine metabolism. Proteins placed by automatic annotation (unreviewed entries).

Member: thymidylate synthase (EC 2.1.1.45). Genes: thyA (DI53_0603, A0A0B8T9Q9)
  dUMP + (6R)-5,10-methylene-5,6,7,8-tetrahydrofolate = 7,8-dihydrofolate + dTMP [RHEA:12104]
